Organism: Pseudomonas syringae pv. coryli. Proteins placed by automatic annotation (unreviewed entries).

Sub-pathway: UDP from UMP (UMPK route)
Step 1 of 1: UMP kinase (EC 2.7.4.22). Genes: pyrH (ALO75_00167, A0A0P9NPW6)
  UMP + ATP = UDP + ADP [RHEA:24400]

Sub-pathway: CTP from UDP
Step 2 of 2: CTP synthase (glutamine hydrolyzing) (EC 6.3.4.2). Genes: pyrG (ALO75_02494, A0A0P9R2E5)
  UTP + L-glutamine + ATP + H2O = CTP + L-glutamate + ADP + phosphate + 2 H(+) [RHEA:26426]
  L-glutamine + H2O = L-glutamate + NH4(+) [RHEA:15889]
  UTP + NH4(+) + ATP = CTP + ADP + phosphate + 2 H(+) [RHEA:16597]

Pathway: CTP biosynthesis via de novo pathway (pyrimidine metabolism) in Pseudomonas syringae pv. coryli.
